Alanine and aspartate metabolism in Streptococcus bovis ATCC 700338
Subsystem of AGORA2 Streptococcus bovis ATCC 700338, a genome-scale metabolic model of Streptococcus bovis ATCC 700338, version 2.01. It holds 7 reactions and 9 genes.

1. Alanine Racemase, EC 5.1.1.1
   L-alanine <=> D-alanine  (cytosol)
   Genes: 864569.5.1298.peg

2. D-alanine--D-alanine ligase (EC 6.3.2.4)
   2 D-alanine + ATP => ADP + D-Alanyl-D-alanine + H+ + phosphate  (cytosol)

3. Argininosuccinate Lyase, EC 4.3.2.1
   N(omega)-(L-Arginino)succinate <=> L-arginine + Fumarate  (cytosol)
   Genes: 864569.5.1495_26.peg or 864569.5.22_25.peg

4. Argininosuccinate Synthase, EC 6.3.4.5
   L-aspartate + ATP + L-citrulline => AMP + N(omega)-(L-Arginino)succinate + H+ + Diphosphate  (cytosol)
   Genes: 864569.5.1496_23.peg

5. asparagine synthetase, EC 6.3.1.1
   L-aspartate + ATP + Ammonium => AMP + L-asparagine + H+ + Diphosphate  (cytosol)
   Genes: 864569.5.1920.peg

6. L-Asparagine Amidohydrolase / Cyanoamino Acid Metabolism / Nitrogen Metabolism Ec:3.5.1.1 Ec:3.5.1.38
   L-asparagine + H2O => L-aspartate + Ammonium  (cytosol)
   Genes: 864569.5.1293_15.peg

7. Aspartate Transaminase, EC 2.6.1.1
   2-Oxoglutarate + L-aspartate <=> L-glutamate + Oxaloacetate  (cytosol)
   Genes: 864569.5.280.peg or 864569.5.819.peg or 864569.5.896.peg

Genes: 864569.5.1298.peg, 864569.5.1495_26.peg, 864569.5.22_25.peg, 864569.5.1496_23.peg, 864569.5.1920.peg, 864569.5.280.peg, 864569.5.819.peg, 864569.5.896.peg, 864569.5.1293_15.peg